Benzoate degradation - Coprothermobacter proteolyticus
KEGG pathway cpo00362
Organism: Coprothermobacter proteolyticus (Prokaryotes > Bacteria > Coprothermobacterota > Coprothermobacter)
Genes are placed on KEGG's reference pathway by orthology. The organism may not use every step.
Class: Metabolism > Xenobiotics biodegradation and metabolism

## Reactions
- Acetoacetyl-CoA => Acetyl-CoA. 2 Acetyl-CoA <=> CoA + Acetoacetyl-CoA (R00238, EC 2.3.1.9). Catalysed by acetyl-CoA C-acetyltransferase: COPRO5265_1386.
- Glutaconyl-1-CoA => Crotonoyl-CoA. Glutaconyl-1-CoA <=> Crotonoyl-CoA + CO2 (R03028, EC 1.3.8.6, 7.2.4.5). Catalysed by carboxybiotin decarboxylase: COPRO5265_0907, COPRO5265_0584; glutaconyl-CoA/methylmalonyl-CoA decarboxylase subunit gamma: COPRO5265_0908.
